Glycerol degradation via glycerol kinase pathway in Natronococcus jeotgali DSM 18795

Class: Polyol metabolism. Proteins placed by automatic annotation (unreviewed entries).

Sub-pathway: sn-glycerol 3-phosphate from glycerol
Step 1 of 1: glycerol kinase (EC 2.7.1.30). Genes: glpK (C492_13199, L9X821)
  glycerol + ATP = sn-glycerol 3-phosphate + ADP + H(+) [RHEA:21644]

Sub-pathway: glycerone phosphate from sn-glycerol 3-phosphate (anaerobic route)
Step 1 of 1: glycerol-3-phosphate dehydrogenase (EC 1.1.5.3). Genes: C492_13194 (L9X7Z4)
  a quinone + sn-glycerol 3-phosphate = dihydroxyacetone phosphate + a quinol [RHEA:18977]
